GMP biosynthesis in Toxoplasma gondii ME49

Class: Purine metabolism. Proteins placed by automatic annotation (unreviewed entries).

Sub-pathway: GMP from XMP (L-Gln route)
Step 1 of 1: GMP synthase (glutamine-hydrolyzing) (EC 6.3.5.2). Genes: TGME49_230450 (A0A125YR57)
  XMP + L-glutamine + ATP + H2O = GMP + L-glutamate + AMP + diphosphate + 2 H(+) [RHEA:11680]
